Organism: Apibacter adventoris. Proteins placed by automatic annotation (unreviewed entries).

Member: 3-oxoacyl-[acyl-carrier-protein] reductase (EC 1.1.1.100). Genes: fabG (C4S77_12315, A0A2S8A7W3)
  a (3R)-hydroxyacyl-[ACP] + NADP(+) = a 3-oxoacyl-[ACP] + NADPH + H(+) [RHEA:17397]
Member: beta-ketoacyl-[acyl-carrier-protein] synthase I (EC 2.3.1.41); beta-ketoacyl-[acyl-carrier-protein] synthase II (EC 2.3.1.179). Genes: fabF (C4S77_10790, A0A2S8A793)
  a fatty acyl-[ACP] + malonyl-[ACP] + H(+) = a 3-oxoacyl-[ACP] + holo-[ACP] + CO2 [RHEA:22836]
  (9Z)-hexadecenoyl-[ACP] + malonyl-[ACP] + H(+) = 3-oxo-(11Z)-octadecenoyl-[ACP] + holo-[ACP] + CO2 [RHEA:55040]
Other members. Genes: acpP (C4S77_10785, A0A2S8A724), C4S77_03180 (A0A2S8AF76)

Pathway: fatty acid biosynthesis (lipid metabolism) in Apibacter adventoris.
